Histidine metabolism - Bacteroides zoogleoformans
KEGG pathway bzg00340
Organism: Bacteroides zoogleoformans (Prokaryotes > Bacteria > Bacteroidota > Bacteroides)
Derived from the reference map by orthology, which does not show that the pathway is active here.
Class: Metabolism > Amino acid metabolism

## Histidine biosynthesis, PRPP => histidine (module M00026, complete in this genome)
(1) 5-Phospho-alpha-D-ribose 1-diphosphate <=> 1-(5-Phospho-D-ribosyl)-ATP. 1-(5-Phospho-D-ribosyl)-ATP + Diphosphate <=> ATP + 5-Phospho-alpha-D-ribose 1-diphosphate (R01071, EC 2.4.2.17). Catalysed by ATP phosphoribosyltransferase: C4H11_01520.
(2) 1-(5-Phospho-D-ribosyl)-ATP => Phosphoribosyl-AMP. 1-(5-Phospho-D-ribosyl)-ATP + H2O <=> Phosphoribosyl-AMP + Diphosphate (R04035, EC 3.6.1.31). Catalysed by phosphoribosyl-AMP cyclohydrolase / phosphoribosyl-ATP pyrophosphohydrolase: C4H11_13250.
(3) Phosphoribosyl-AMP => 5-(5-Phospho-D-ribosylaminoformimino)-1-(5-phosphoribosyl)-imidazole-4-carboxamide. Phosphoribosyl-AMP + H2O <=> 5-(5-Phospho-D-ribosylaminoformimino)-1-(5-phosphoribosyl)-imidazole-4-carboxamide (R04037, EC 3.5.4.19). Catalysed by phosphoribosyl-AMP cyclohydrolase / phosphoribosyl-ATP pyrophosphohydrolase: C4H11_13250.
(4) 5-(5-Phospho-D-ribosylaminoformimino)-1-(5-phosphoribosyl)-imidazole-4-carboxamide <=> N-(5'-Phospho-D-1'-ribulosylformimino)-5-amino-1-(5''-phospho-D-ribosyl)-4-imidazolecarboxamide (R04640, EC 5.3.1.16). Catalysed by phosphoribosylformimino-5-aminoimidazole carboxamide ribotide isomerase: hisA (C4H11_13240).
(5) N-(5'-Phospho-D-1'-ribulosylformimino)-5-amino-1-(5''-phospho-D-ribosyl)-4-imidazolecarboxamide => D-erythro-1-(Imidazol-4-yl)glycerol 3-phosphate. N-(5'-Phospho-D-1'-ribulosylformimino)-5-amino-1-(5''-phospho-D-ribosyl)-4-imidazolecarboxamide + L-Glutamine <=> D-erythro-1-(Imidazol-4-yl)glycerol 3-phosphate + 1-(5'-Phosphoribosyl)-5-amino-4-imidazolecarboxamide + L-Glutamate (R04558, EC 4.3.2.10). Catalysed by imidazole glycerol-phosphate synthase subunit HisF: C4H11_13245; imidazole glycerol-phosphate synthase subunit HisH: hisH (C4H11_13235).
(6) D-erythro-1-(Imidazol-4-yl)glycerol 3-phosphate => 3-(Imidazol-4-yl)-2-oxopropyl phosphate. D-erythro-1-(Imidazol-4-yl)glycerol 3-phosphate <=> 3-(Imidazol-4-yl)-2-oxopropyl phosphate + H2O (R03457, EC 4.2.1.19). Catalysed by imidazoleglycerol-phosphate dehydratase / histidinol-phosphatase: C4H11_01535.
(7) 3-(Imidazol-4-yl)-2-oxopropyl phosphate <=> L-Histidinol phosphate. L-Histidinol phosphate + 2-Oxoglutarate <=> 3-(Imidazol-4-yl)-2-oxopropyl phosphate + L-Glutamate (R03243, EC 2.6.1.9). Catalysed by histidinol-phosphate aminotransferase: hisC (C4H11_01530).
(8) L-Histidinol phosphate => L-Histidinol. L-Histidinol phosphate + H2O <=> L-Histidinol + Orthophosphate (R03013, EC 3.1.3.15). Catalysed by imidazoleglycerol-phosphate dehydratase / histidinol-phosphatase: C4H11_01535; histidinol-phosphatase (PHP family): C4H11_03555.
(9) L-Histidinol => L-Histidinal. L-Histidinol + NAD+ <=> L-Histidinal + NADH + H+ (R03012, EC 1.1.1.23). Catalysed by histidinol dehydrogenase: hisD (C4H11_01525).
(10) L-Histidinal => L-Histidine. L-Histidinal + H2O + NAD+ <=> L-Histidine + NADH + H+ (R01163, EC 1.1.1.23). Catalysed by histidinol dehydrogenase: hisD.

## Histidine degradation, histidine => N-formiminoglutamate => glutamate (module M00045, complete in this genome)
(1) L-Histidine => Urocanate. L-Histidine <=> Urocanate + Ammonia (R01168, EC 4.3.1.3). Catalysed by histidine ammonia-lyase: hutH (C4H11_10255).
(2) Urocanate => 4-Imidazolone-5-propanoate. 4-Imidazolone-5-propanoate <=> Urocanate + H2O (R02914, EC 4.2.1.49). Catalysed by urocanate hydratase: C4H11_10235.
(3) 4-Imidazolone-5-propanoate => N-Formimino-L-glutamate. 4-Imidazolone-5-propanoate + H2O <=> N-Formimino-L-glutamate (R02288, EC 3.5.2.7). Catalysed by imidazolonepropionase: C4H11_10245.
(4) N-Formimino-L-glutamate => N-Formyl-L-glutamate. Reaction R02286. No gene is listed for this step.
(5) N-Formyl-L-glutamate => L-Glutamate. Reaction R00525. No gene is listed for this step.
* Alternative to steps 4-5: N-Formimino-L-glutamate <=> L-Glutamate. 5-Formiminotetrahydrofolate + L-Glutamate <=> Tetrahydrofolate + N-Formimino-L-glutamate (R02287, EC 2.1.2.5). Catalysed by glutamate formiminotransferase / 5-formyltetrahydrofolate cyclo-ligase: ftcD (C4H11_10240).

## Modules complete in this genome
* Histidine biosynthesis, PRPP => histidine (M00026)
* Histidine degradation, histidine => N-formiminoglutamate => glutamate (M00045)
